One subsystem of EMBL GEMs Algoriphagus zhangzhouensis DSM 25035, a genome-scale metabolic model of Algoriphagus zhangzhouensis DSM 25035: 49 reactions and 35 genes.
The model file names no subsystems; reactions are grouped by the subsystem or pathway that their identifiers have in BiGG, VMH, KEGG or MetaCyc, so a group may be only a fragment of its pathway.

1. 2 Phosphoglycolate transport inout via proton symport
   H+ [extracellular space] + 2-Phosphoglycolate [extracellular space] <-> 2-Phosphoglycolate [cytosol] + H+ [cytosol]

2. Agmatine/putrescine antiporter (periplasm)
   Putrescine [cytosol] + Agmatine [periplasm] <-> Agmatine [cytosol] + Putrescine [periplasm]
   Genes: WP_073571587.1

3. AMP transport inout via proton symport
   AMP [extracellular space] + H+ [extracellular space] <-> AMP [cytosol] + H+ [cytosol]

4. L-arabinose transport via proton symport
   L-Arabinose [extracellular space] + H+ [extracellular space] <-> L-Arabinose [cytosol] + H+ [cytosol]
   Genes: WP_073569995.1

5. Cadminum transport out via antiport
   Cadmium [cytosol] + H+ [extracellular space] + Potassium [extracellular space] -> H+ [cytosol] + Potassium [cytosol] + Cadmium [extracellular space]
   Genes: WP_073571754.1

6. Citrate transport in via Ni complex
   Citrate [extracellular space] + H+ [extracellular space] + Nickel [extracellular space] -> Citrate [cytosol] + H+ [cytosol] + Nickel [cytosol]

7. Citrate transport in via Ca complex
   Calcium [extracellular space] + Citrate [extracellular space] + H+ [extracellular space] -> Calcium [cytosol] + Citrate [cytosol] + H+ [cytosol]
   Genes: WP_073573533.1

8. Cobalt (Co+2) transport via diffusion (extracellular to cytoplasm)
   Co2+ [cytosol] <-> Co2+ [extracellular space]
   Genes: WP_073571554.1

9. Copper export via ATPase, EC 3.6.3.4
   ATP [cytosol] + Cu2+ [cytosol] + H2O [cytosol] -> ADP [cytosol] + H+ [cytosol] + Phosphate [cytosol] + Cu2+ [extracellular space]
   Genes: WP_073570433.1

10. Cytidine transport in via proton symport
   Cytidine [extracellular space] + H+ [extracellular space] -> Cytidine [cytosol] + H+ [cytosol]
   Genes: WP_073570074.1

11. D-alanine transport via proton symport
   D-Alanine [extracellular space] + H+ [extracellular space] <-> D-Alanine [cytosol] + H+ [cytosol]
   Genes: WP_073570338.1 or WP_073572928.1

12. Dodecanoate transport via proton symport
   Dodecanoate (n-C12:0) [periplasm] + H+ [periplasm] -> Dodecanoate (n-C12:0) [cytosol] + H+ [cytosol]
   Genes: WP_073571835.1

13. D-serine transport via proton symport
   H+ [extracellular space] + D-Serine [extracellular space] <-> H+ [cytosol] + D-Serine [cytosol]
   Genes: WP_073570338.1

14. Iron (II) transport via ABC system
   ATP [cytosol] + H2O [cytosol] + Fe2+ [extracellular space] -> ADP [cytosol] + Fe2+ [cytosol] + H+ [cytosol] + Phosphate [cytosol]
   Genes: WP_073570800.1 or WP_073572656.1

15. Iron  III  dicitrate transport via ABC system
   ATP [cytosol] + H2O [cytosol] + 2 Citrate [extracellular space] + Fe3+ [extracellular space] -> ADP [cytosol] + 2 Citrate [cytosol] + Fe3+ [cytosol] + H+ [cytosol] + Phosphate [cytosol]
   Genes: WP_083586340.1

16. D-fructose transport in via proton symport (periplasm)
   D-Fructose [periplasm] + H+ [periplasm] -> D-Fructose [cytosol] + H+ [cytosol]
   Genes: WP_073569995.1

17. D galactose transport in via proton symport
   D-Galactose [extracellular space] + H+ [extracellular space] -> D-Galactose [cytosol] + H+ [cytosol]
   Genes: WP_073569995.1 or WP_073570740.1

18. Galactitol transport via PEP:Pyr PTS
   Phosphoenolpyruvate [cytosol] + Galactitol [extracellular space] -> Galactitol 1-phosphate [cytosol] + Pyruvate [cytosol]

19. D-gluconate transport via proton symport, reversible
   D-Gluconate [extracellular space] + H+ [extracellular space] <-> D-Gluconate [cytosol] + H+ [cytosol]
   Genes: WP_073573667.1

20. Glucan transport via ATP transporter
   ATP [cytosol] + H2O [cytosol] + Beta-1,3/1,4-glucan (Barley, n=6, Glc beta1->3,4 Glc) [extracellular space] -> ADP [cytosol] + H+ [cytosol] + Phosphate [cytosol] + Beta-1,3/1,4-glucan (Barley, n=6, Glc beta1->3,4 Glc) [cytosol]

21. Glucan transport via ATP transporter
   ATP [cytosol] + H2O [cytosol] + Beta-1,3/1,4-glucan (Barley, n=4, Glc beta1->3,4 Glc) [extracellular space] -> ADP [cytosol] + H+ [cytosol] + Phosphate [cytosol] + Beta-1,3/1,4-glucan (Barley, n=4, Glc beta1->3,4 Glc) [cytosol]

22. L glutamate transport via proton symport  reversible
   L-Glutamate [extracellular space] + H+ [extracellular space] <-> L-Glutamate [cytosol] + H+ [cytosol]
   Genes: WP_073571336.1

23. Glycine betaine transport via proton symport, reversible
   Glycine betaine [extracellular space] + H+ [extracellular space] <-> Glycine betaine [cytosol] + H+ [cytosol]
   Genes: WP_073570262.1 or WP_073571293.1 or WP_073571506.1

24. Glycerol transport via uniport (facilitated diffusion)
   Glycerol [extracellular space] -> Glycerol [cytosol]
   Genes: WP_073571054.1

25. Hexadecanoate transport via proton symport
   H+ [periplasm] + Hexadecanoate (n-C16:0) [periplasm] -> H+ [cytosol] + Hexadecanoate (n-C16:0) [cytosol]
   Genes: WP_073570953.1

26. Hexanesulfonate transport via ABC system
   ATP [cytosol] + H2O [cytosol] + Hexanesulfonate [extracellular space] -> ADP [cytosol] + H+ [cytosol] + Phosphate [cytosol] + Hexanesulfonate [cytosol]

27. Inositol transport in via proton symport
   H+ [extracellular space] + Myo-Inositol [extracellular space] <-> H+ [cytosol] + Myo-Inositol [cytosol]

28. Potassium transport via uniport (facilitated diffusion)
   Potassium [extracellular space] -> Potassium [cytosol]
   Genes: WP_073571199.1

29. Malate HNa lactate antiporter
   L-Lactate [cytosol] + Sodium [cytosol] + 2 H+ [extracellular space] + L-Malate [extracellular space] -> 2 H+ [cytosol] + L-Malate [cytosol] + L-Lactate [extracellular space] + Sodium [extracellular space]
   Genes: WP_073572044.1

30. Mannotetraose transport via ABC transporter
   ATP [cytosol] + H2O [cytosol] + Mannotetraose [extracellular space] -> ADP [cytosol] + H+ [cytosol] + Phosphate [cytosol] + Mannotetraose [cytosol]

31. Magnesium transport in/out via permease (no H+)
   Magnesium [extracellular space] -> Magnesium [cytosol]
   Genes: WP_073571554.1 or WP_073571820.1

32. Manganese transport via ABC system, EC 3.6.3.35
   ATP [cytosol] + H2O [cytosol] + Mn2+ [extracellular space] -> ADP [cytosol] + H+ [cytosol] + Mn2+ [cytosol] + Phosphate [cytosol]
   Genes: WP_073570131.1 and WP_073570132.1 and WP_073570133.1 and WP_083586391.1

33. Manganese transport in via proton symport
   H+ [extracellular space] + Mn2+ [extracellular space] -> H+ [cytosol] + Mn2+ [cytosol]
   Genes: WP_083586339.1

34. Ammonia ireversible transport (periplasm)
   H+ [periplasm] + Ammonium [periplasm] -> H+ [cytosol] + Ammonium [cytosol]
   Genes: WP_073571332.1 or WP_073572415.1

35. Nickel transport via ABC system, EC 3.6.3.24
   ATP [cytosol] + H2O [cytosol] + Nickel [extracellular space] -> ADP [cytosol] + H+ [cytosol] + Nickel [cytosol] + Phosphate [cytosol]

36. Octadecanoate transport via proton symport
   H+ [periplasm] + Octadecanoate (n-C18:0) [periplasm] -> H+ [cytosol] + Octadecanoate (n-C18:0) [cytosol]

37. Octadecenoate transport via proton symport
   H+ [periplasm] + Octadecenoate (n-C18:1) [periplasm] -> H+ [cytosol] + Octadecenoate (n-C18:1) [cytosol]

38. Pdima translocase
   Phthiocerol dimycocerosate A (Mtb) [cytosol] -> Phthiocerol dimycocerosate A (Mtb) [extracellular space]

39. Phosphate transport in/out via three Na+ symporter
   3 Sodium [extracellular space] + Phosphate [extracellular space] -> 3 Sodium [cytosol] + Phosphate [cytosol]
   Genes: WP_073570510.1 or WP_073571238.1

40. Inorganic diphosphatase (sodium translocation)
   H2O [cytosol] + Sodium [cytosol] + Diphosphate [cytosol] -> H+ [cytosol] + 2 Phosphate [cytosol] + Sodium [extracellular space]
   Genes: WP_073572974.1

41. Sulfate transport in via proton symport
   H+ [extracellular space] + Sulfate [extracellular space] -> H+ [cytosol] + Sulfate [cytosol]
   Genes: WP_073572159.1

42. Spermidine transport via ABC system, EC 3.6.3.31
   ATP [cytosol] + H2O [cytosol] + Spermidine [extracellular space] -> ADP [cytosol] + H+ [cytosol] + Phosphate [cytosol] + Spermidine [cytosol]

43. Sulfur diffusion
   Sulfur [extracellular space] <-> Sulfur [cytosol]
   Genes: none (spontaneous)

44. Thymidine transport in via proton symport
   H+ [extracellular space] + Thymidine [extracellular space] -> H+ [cytosol] + Thymidine [cytosol]
   Genes: WP_073570074.1

45. Tetradecanoate transport via proton symport
   H+ [periplasm] + Tetradecanoate (n-C14:0) [periplasm] -> H+ [cytosol] + Tetradecanoate (n-C14:0) [cytosol]
   Genes: WP_073571835.1

46. Urate permease
   H+ [extracellular space] + Urate [extracellular space] <-> H+ [cytosol] + Urate [cytosol]

47. D-xylose transport in via proton symport
   H+ [extracellular space] + D-Xylose [extracellular space] -> H+ [cytosol] + D-Xylose [cytosol]
   Genes: WP_073569995.1

48. Citrate transport in via Zn complex
   Citrate [extracellular space] + H+ [extracellular space] + Zinc [extracellular space] -> Citrate [cytosol] + H+ [cytosol] + Zinc [cytosol]

49. Zinc transport out via antiport
   Zinc [cytosol] + H+ [extracellular space] + Potassium [extracellular space] -> H+ [cytosol] + Potassium [cytosol] + Zinc [extracellular space]
   Genes: WP_073571754.1

Subsystem: Transport